Purine metabolism - Kosakonia sp. MUSA4
KEGG pathway kou00230
Organism: Kosakonia sp. MUSA4 (Prokaryotes > Bacteria > Enterobacteria > Kosakonia)
Projected from a reference pathway through KEGG orthologs, so not all of it need apply to this organism.
Class: Metabolism > Nucleotide metabolism

De novo purine biosynthesis, PRPP + glutamine => IMP (module M00048, complete in this genome):
Step 1: 5-Phospho-alpha-D-ribose 1-diphosphate + L-Glutamine => 5-Phosphoribosylamine. 5-Phosphoribosylamine + Diphosphate + L-Glutamate <=> L-Glutamine + 5-Phospho-alpha-D-ribose 1-diphosphate + H2O (R01072, EC 2.4.2.14). Catalysed by amidophosphoribosyltransferase: C0557_17510.
Step 2: 5-Phosphoribosylamine => 5'-Phosphoribosylglycinamide. ATP + 5-Phosphoribosylamine + Glycine <=> ADP + Orthophosphate + 5'-Phosphoribosylglycinamide (R04144, EC 6.3.4.13). Catalysed by phosphoribosylamine---glycine ligase: C0557_21980, C0557_27715.
Step 3: 5'-Phosphoribosylglycinamide => 5'-Phosphoribosyl-N-formylglycinamide. 10-Formyltetrahydrofolate + 5'-Phosphoribosylglycinamide <=> Tetrahydrofolate + 5'-Phosphoribosyl-N-formylglycinamide (R04325, EC 2.1.2.2). Catalysed by phosphoribosylglycinamide formyltransferase 1: C0557_18555. Alternatively: Formate + ATP + 5'-Phosphoribosylglycinamide <=> ADP + Orthophosphate + 5'-Phosphoribosyl-N-formylglycinamide (R06974, EC 6.3.1.21). Catalysed by phosphoribosylglycinamide formyltransferase 2: C0557_14820.
Step 4: 5'-Phosphoribosyl-N-formylglycinamide => 2-(Formamido)-N1-(5'-phosphoribosyl)acetamidine. ATP + 5'-Phosphoribosyl-N-formylglycinamide + L-Glutamine + H2O <=> ADP + Orthophosphate + 2-(Formamido)-N1-(5'-phosphoribosyl)acetamidine + L-Glutamate (R04463, EC 6.3.5.3). Catalysed by phosphoribosylformylglycinamidine synthase: C0557_18850.
Step 5: 2-(Formamido)-N1-(5'-phosphoribosyl)acetamidine => Aminoimidazole ribotide. ATP + 2-(Formamido)-N1-(5'-phosphoribosyl)acetamidine <=> ADP + Orthophosphate + Aminoimidazole ribotide (R04208, EC 6.3.3.1). Catalysed by phosphoribosylformylglycinamidine cyclo-ligase: C0557_18550.
Step 6: Aminoimidazole ribotide => 5-Carboxyamino-1-(5-phospho-D-ribosyl)imidazole. ATP + Aminoimidazole ribotide + HCO3- <=> ADP + Orthophosphate + 5-Carboxyamino-1-(5-phospho-D-ribosyl)imidazole (R07404, EC 6.3.4.18). Catalysed by 5-(carboxyamino)imidazole ribonucleotide synthase: C0557_05815.
Step 7: 5-Carboxyamino-1-(5-phospho-D-ribosyl)imidazole <=> 1-(5-Phospho-D-ribosyl)-5-amino-4-imidazolecarboxylate (R07405, EC 5.4.99.18). Catalysed by 5-(carboxyamino)imidazole ribonucleotide mutase: purE (C0557_05820).
Step 8: 1-(5-Phospho-D-ribosyl)-5-amino-4-imidazolecarboxylate <=> 1-(5'-Phosphoribosyl)-5-amino-4-(N-succinocarboxamide)-imidazole. ATP + 1-(5-Phospho-D-ribosyl)-5-amino-4-imidazolecarboxylate + L-Aspartate <=> ADP + Orthophosphate + 1-(5'-Phosphoribosyl)-5-amino-4-(N-succinocarboxamide)-imidazole (R04591, EC 6.3.2.6). Catalysed by phosphoribosylaminoimidazole-succinocarboxamide synthase: C0557_18435.
Step 9: 1-(5'-Phosphoribosyl)-5-amino-4-(N-succinocarboxamide)-imidazole <=> 1-(5'-Phosphoribosyl)-5-amino-4-imidazolecarboxamide. 1-(5'-Phosphoribosyl)-5-amino-4-(N-succinocarboxamide)-imidazole <=> Fumarate + 1-(5'-Phosphoribosyl)-5-amino-4-imidazolecarboxamide (R04559, EC 4.3.2.2). Catalysed by adenylosuccinate lyase: C0557_09480.
Step 10: 1-(5'-Phosphoribosyl)-5-amino-4-imidazolecarboxamide => 1-(5'-Phosphoribosyl)-5-formamido-4-imidazolecarboxamide. 10-Formyltetrahydrofolate + 1-(5'-Phosphoribosyl)-5-amino-4-imidazolecarboxamide <=> Tetrahydrofolate + 1-(5'-Phosphoribosyl)-5-formamido-4-imidazolecarboxamide (R04560, EC 2.1.2.3). Catalysed by phosphoribosylaminoimidazolecarboxamide formyltransferase / IMP cyclohydrolase: purH (C0557_27720).
Step 11: 1-(5'-Phosphoribosyl)-5-formamido-4-imidazolecarboxamide <=> IMP. IMP + H2O <=> 1-(5'-Phosphoribosyl)-5-formamido-4-imidazolecarboxamide (R01127, EC 3.5.4.10). Catalysed by phosphoribosylaminoimidazolecarboxamide formyltransferase / IMP cyclohydrolase: purH.

Guanine ribonucleotide biosynthesis, IMP => GDP,GTP (module M00050, complete in this genome):
Step 1: IMP => Xanthosine 5'-phosphate. IMP + NAD+ + H2O <=> Xanthosine 5'-phosphate + NADH + H+ (R01130, EC 1.1.1.205). Catalysed by IMP dehydrogenase: C0557_18630.
Step 2: Xanthosine 5'-phosphate => GMP. ATP + Xanthosine 5'-phosphate + Ammonia <=> AMP + Diphosphate + GMP (R01230, EC 6.3.5.2). Catalysed by GMP synthase (glutamine-hydrolysing): C0557_01945, C0557_14215, guaA (C0557_18625), C0557_23205. Alternatively: ATP + Xanthosine 5'-phosphate + L-Glutamine + H2O <=> AMP + Diphosphate + GMP + L-Glutamate (R01231, EC 6.3.5.2). Catalysed by GMP synthase (glutamine-hydrolysing): C0557_01945, C0557_14215, guaA, C0557_23205.
Step 3: GMP <=> GDP. ATP + GMP <=> ADP + GDP (R00332, EC 2.7.4.8). Catalysed by guanylate kinase: C0557_25730.
Step 4: GDP <=> GTP. ATP + GDP <=> ADP + GTP (R00330, EC 2.7.4.6). Catalysed by nucleoside-diphosphate kinase: C0557_18690.

Adenine ribonucleotide biosynthesis, IMP => ADP,ATP (module M00049, complete in this genome):
Step 1: IMP => N6-(1,2-Dicarboxyethyl)-AMP. GTP + IMP + L-Aspartate <=> GDP + Orthophosphate + N6-(1,2-Dicarboxyethyl)-AMP (R01135, EC 6.3.4.4). Catalysed by adenylosuccinate synthase: purA (C0557_01140).
Step 2: N6-(1,2-Dicarboxyethyl)-AMP => AMP. N6-(1,2-Dicarboxyethyl)-AMP <=> Fumarate + AMP (R01083, EC 4.3.2.2). Catalysed by adenylosuccinate lyase: C0557_09480.
Step 3: AMP <=> ADP. ATP + AMP <=> 2 ADP (R00127, EC 2.7.4.3). Catalysed by adenylate kinase: C0557_05465.
Step 4: ADP <=> ATP. ATP + NDP <=> ADP + Nucleoside triphosphate (R00331, EC 2.7.4.6). Catalysed by nucleoside-diphosphate kinase: C0557_18690.

Deoxyribonucleotide biosynthesis, ADP/GDP/CDP/UDP => dATP/dGTP/dCTP/dUTP (module M00053, complete in this genome):
Step 1: ADP => dADP. dADP + Thioredoxin disulfide + H2O <=> Thioredoxin + ADP (R02017, EC 1.17.4.1). Catalysed by ribonucleoside-diphosphate reductase alpha chain: C0557_17190, C0557_19810; ribonucleoside-diphosphate reductase beta chain: C0557_17195, nrdF (C0557_19815).
Step 2: dADP <=> dATP. ATP + dADP <=> ADP + dATP (R01137, EC 2.7.4.6). Catalysed by nucleoside-diphosphate kinase: C0557_18690.
Step 3: New starting compound: GDP => dGDP. dGDP + Thioredoxin disulfide + H2O <=> GDP + Thioredoxin (R02019, EC 1.17.4.1). Catalysed by ribonucleoside-diphosphate reductase alpha chain: C0557_17190, C0557_19810; ribonucleoside-diphosphate reductase beta chain: C0557_17195, nrdF.
Step 4: dGDP <=> dGTP. ATP + dGDP <=> ADP + dGTP (R01857, EC 2.7.4.6). Catalysed by nucleoside-diphosphate kinase: C0557_18690.
Step 5: New starting compound: CDP => dCDP. dCDP + Thioredoxin disulfide + H2O <=> Thioredoxin + CDP (R02024, EC 1.17.4.1). Catalysed by ribonucleoside-diphosphate reductase alpha chain: C0557_17190, C0557_19810; ribonucleoside-diphosphate reductase beta chain: C0557_17195, nrdF.
Step 6: dCDP => dCTP. ATP + dCDP <=> ADP + dCTP (R02326, EC 2.7.4.6). Catalysed by nucleoside-diphosphate kinase: C0557_18690.
Step 7: New starting compound: UDP => dUDP. dUDP + Thioredoxin disulfide + H2O <=> Thioredoxin + UDP (R02018, EC 1.17.4.1). Catalysed by ribonucleoside-diphosphate reductase alpha chain: C0557_17190, C0557_19810; ribonucleoside-diphosphate reductase beta chain: C0557_17195, nrdF.
Step 8: dUDP => dUTP. ATP + dUDP <=> ADP + dUTP (R02331, EC 2.7.4.6). Catalysed by nucleoside-diphosphate kinase: C0557_18690.

Purine degradation, xanthine => urea (module M00546, partly present):
Step 1: Xanthine => Urate. Reaction R02103 or R02107. No gene is listed for this step.
Step 2: Urate => 5-Hydroxyisourate. Urate + NADH + H+ + Oxygen <=> 5-Hydroxyisourate + NAD+ + H2O (R09514, EC 1.14.13.113). Catalysed by FAD-dependent urate hydroxylase: C0557_08600; FAD-dependent urate hydroxylase: C0557_00815.
Step 3: 5-Hydroxyisourate => 5-Hydroxy-2-oxo-4-ureido-2,5-dihydro-1H-imidazole-5-carboxylate. 5-Hydroxyisourate + H2O <=> 5-Hydroxy-2-oxo-4-ureido-2,5-dihydro-1H-imidazole-5-carboxylate (R06601, EC 3.5.2.17). Catalysed by 5-hydroxyisourate hydrolase: uraH (C0557_08615).
Step 4: 5-Hydroxy-2-oxo-4-ureido-2,5-dihydro-1H-imidazole-5-carboxylate => (S)-Allantoin. 5-Hydroxy-2-oxo-4-ureido-2,5-dihydro-1H-imidazole-5-carboxylate <=> (S)-Allantoin + CO2 (R06604, EC 4.1.1.97). Catalysed by 2-oxo-4-hydroxy-4-carboxy-5-ureidoimidazoline decarboxylase: uraD (C0557_08610).
Step 5: (S)-Allantoin <=> Allantoate. (S)-Allantoin + H2O <=> Allantoate (R02425, EC 3.5.2.5). Catalysed by allantoinase: C0557_08640.
Step 6: Allantoate <=> Urea. Reaction R02422. No gene is listed for this step.

Adenine ribonucleotide degradation, AMP => Urate (module M00958, partly present):
Step 1: AMP => IMP. Reaction R00181. No gene is listed for this step.
Step 2: IMP => Inosine. IMP + H2O <=> Inosine + Orthophosphate (R01126, EC 3.1.3.5, 3.1.3.-). Catalysed by 5'-nucleotidase: C0557_06945; 5'/3'-nucleotidase: surE (C0557_16890), C0557_20770; 5'-nucleotidase / UDP-sugar diphosphatase: ushA (C0557_05495); GMP/IMP 5'-nucleotidase: C0557_24405.
Step 3: From the substrate of step 1: AMP => Adenosine. AMP + H2O <=> Adenosine + Orthophosphate (R00183, EC 3.1.3.5). Catalysed by 5'-nucleotidase: C0557_06945; 5'/3'-nucleotidase: surE, C0557_20770; 5'-nucleotidase / UDP-sugar diphosphatase: ushA.
Step 4: Adenosine => Inosine. Adenosine + H2O <=> Inosine + Ammonia (R01560, EC 3.5.4.4). Catalysed by adenosine deaminase: C0557_10710; purine-nucleoside/S-methyl-5'-thioadenosine phosphorylase / adenosine deaminase: C0557_19015.
Step 5: Inosine <=> Hypoxanthine. Inosine + Orthophosphate <=> Hypoxanthine + alpha-D-Ribose 1-phosphate (R01863, EC 2.4.2.1). Catalysed by purine-nucleoside phosphorylase: deoD (C0557_02630); purine-nucleoside/S-methyl-5'-thioadenosine phosphorylase / adenosine deaminase: C0557_19015; purine/pyrimidine-nucleoside phosphorylase: C0557_04845.
Step 6: Hypoxanthine => Xanthine. Reaction R01768 or R01769. No gene is listed for this step.
Step 7: Xanthine => Urate. Reaction R02103 or R02107. No gene is listed for this step.

Guanine ribonucleotide degradation, GMP => Urate (module M00959, partly present):
Step 1: GMP => Guanosine. GMP + H2O <=> Guanosine + Orthophosphate (R01227, EC 3.1.3.5, 3.1.3.-). Catalysed by 5'-nucleotidase: C0557_06945; 5'/3'-nucleotidase: surE, C0557_20770; 5'-nucleotidase / UDP-sugar diphosphatase: ushA; GMP/IMP 5'-nucleotidase: C0557_24405.
Step 2: Guanosine <=> Guanine. Guanosine + Orthophosphate <=> Guanine + alpha-D-Ribose 1-phosphate (R02147, EC 2.4.2.1). Catalysed by purine-nucleoside phosphorylase: deoD; purine-nucleoside/S-methyl-5'-thioadenosine phosphorylase / adenosine deaminase: C0557_19015; purine/pyrimidine-nucleoside phosphorylase: C0557_04845.
Step 3: Guanine => Xanthine. Guanine + H2O <=> Xanthine + Ammonia (R01676, EC 3.5.4.3). Catalysed by guanine deaminase: guaD (C0557_08620).
Step 4: Xanthine => Urate. Reaction R02103 or R02107. No gene is listed for this step.

Further reactions:
- D-Ribose 5-phosphate => 5-Phospho-alpha-D-ribose 1-diphosphate. ATP + D-Ribose 5-phosphate <=> AMP + 5-Phospho-alpha-D-ribose 1-diphosphate (R01049, EC 2.7.6.1). Catalysed by ribose-phosphate pyrophosphokinase: C0557_13475.
- 1-(5'-Phosphoribosyl)-5-amino-4-imidazolecarboxamide <=> 5-Amino-4-imidazolecarboxyamide. 1-(5'-Phosphoribosyl)-5-amino-4-imidazolecarboxamide + Diphosphate <=> 5-Amino-4-imidazolecarboxyamide + 5-Phospho-alpha-D-ribose 1-diphosphate (R04378, EC 2.4.2.7). Catalysed by adenine phosphoribosyltransferase: C0557_05435.
- AMP => Adenine. AMP + H2O <=> Adenine + D-Ribose 5-phosphate (R00182, EC 3.2.2.4). Catalysed by AMP nucleosidase: C0557_16040; pyrimidine/purine-5'-nucleotide nucleosidase: C0557_03740.
- Hypoxanthine => IMP. IMP + Diphosphate <=> Hypoxanthine + 5-Phospho-alpha-D-ribose 1-diphosphate (R01132, EC 2.4.2.8). Catalysed by hypoxanthine phosphoribosyltransferase: C0557_03290.
- Adenine <=> Deoxyadenosine. Deoxyadenosine + Orthophosphate <=> Adenine + 2-Deoxy-D-ribose 1-phosphate (R02557, EC 2.4.2.1). Catalysed by purine-nucleoside phosphorylase: deoD.
- dAMP <=> dADP. ATP + dAMP <=> ADP + dADP (R01547, EC 2.7.4.3). Catalysed by adenylate kinase: C0557_05465.
- dAMP <=> Deoxyadenosine. dAMP + H2O <=> Deoxyadenosine + Orthophosphate (R02088, EC 3.1.3.5, 3.1.3.89). Catalysed by 5'-nucleotidase: C0557_06945; 5'/3'-nucleotidase: surE, C0557_20770; 5'-deoxynucleotidase: C0557_17385; 5'-nucleotidase / UDP-sugar diphosphatase: ushA.
- Deoxyadenosine => Deoxyinosine. Deoxyadenosine + H2O <=> Deoxyinosine + Ammonia (R02556, EC 3.5.4.4). Catalysed by adenosine deaminase: C0557_10710.
- Deoxyinosine <=> Hypoxanthine. Deoxyinosine + Orthophosphate <=> Hypoxanthine + 2-Deoxy-D-ribose 1-phosphate (R02748, EC 2.4.2.1). Catalysed by purine-nucleoside phosphorylase: deoD.
- AMP <=> Adenine. AMP + Diphosphate <=> Adenine + 5-Phospho-alpha-D-ribose 1-diphosphate (R00190, EC 2.4.2.7). Catalysed by adenine phosphoribosyltransferase: C0557_05435.
- Inosine <=> IMP. ATP + Inosine <=> ADP + IMP (R01131, EC 2.7.1.73). Catalysed by inosine kinase: C0557_05475.
- Adenosine <=> Adenine. Adenosine + Orthophosphate <=> Adenine + alpha-D-Ribose 1-phosphate (R01561, EC 2.4.2.1). Catalysed by purine-nucleoside phosphorylase: deoD; purine-nucleoside/S-methyl-5'-thioadenosine phosphorylase / adenosine deaminase: C0557_19015; purine/pyrimidine-nucleoside phosphorylase: C0557_04845.
- Xanthine => Xanthosine 5'-phosphate. Xanthosine 5'-phosphate + Diphosphate <=> Xanthine + 5-Phospho-alpha-D-ribose 1-diphosphate (R02142, EC 2.4.2.22, 2.4.2.8). Catalysed by hypoxanthine phosphoribosyltransferase: C0557_03290; xanthine phosphoribosyltransferase: C0557_03925.
- Xanthosine 5'-phosphate => Xanthosine. Xanthosine 5'-phosphate + H2O <=> Xanthosine + Orthophosphate (R02719, EC 3.1.3.5). Catalysed by 5'-nucleotidase: C0557_06945; 5'/3'-nucleotidase: surE, C0557_20770; 5'-nucleotidase / UDP-sugar diphosphatase: ushA.
- Xanthosine <=> Xanthine. Xanthosine + Orthophosphate <=> Xanthine + alpha-D-Ribose 1-phosphate (R02297, EC 2.4.2.1). Catalysed by purine-nucleoside phosphorylase: deoD; purine/pyrimidine-nucleoside phosphorylase: C0557_04845.
- (S)-Allantoin <=> (R)(-)-Allantoin (R03925, EC 5.1.99.3). Catalysed by allantoin racemase: C0557_08635.
- Allantoate => (S)-Ureidoglycine. Allantoate + H2O <=> (S)-Ureidoglycine + Ammonia + CO2 (R02423, EC 3.5.3.9). Catalysed by allantoate deiminase: C0557_08695.
- Oxalureate => Oxamate + Carbamoyl phosphate. Carbamoyl phosphate + Oxamate <=> Orthophosphate + Oxalureate (R02937, EC 2.1.3.5). Catalysed by oxamate carbamoyltransferase: C0557_08650.
- Carbamoyl phosphate => HCO3- + Ammonia. ATP + Ammonia + HCO3- <=> ADP + Carbamoyl phosphate + H2O (R00150, EC 2.7.2.2). Catalysed by carbamate kinase: arcC (C0557_01580).
- Oxamate => Oxalate + Ammonia. Oxamate + H2O <=> Oxalate + Ammonia (R11617, EC 3.5.1.126). Catalysed by oxamate amidohydrolase: C0557_08660.
- (S)-Ureidoglycine => Glycine + Oxalureate. (S)-Ureidoglycine + Glyoxylate <=> Glycine + Oxalureate (R10908, EC 2.6.1.112). Catalysed by (S)-ureidoglycine---glyoxylate transaminase: C0557_08690.
- P1,P4-Bis(5'-adenosyl)tetraphosphate => ADP. P1,P4-Bis(5'-adenosyl)tetraphosphate + H2O <=> 2 ADP (R00125, EC 3.6.1.41). Catalysed by bis(5'-nucleosyl)-tetraphosphatase (symmetrical): apaH (C0557_02910).
- ATP => AMP. ATP + H2O <=> AMP + Diphosphate (R00087, EC 3.6.1.9). Catalysed by nucleoside triphosphate diphosphatase: C0557_03805.
- ATP => 3',5'-Cyclic AMP. ATP <=> 3',5'-Cyclic AMP + Diphosphate (R00089, EC 4.6.1.1). Catalysed by adenylate cyclase, class 1: C0557_27290.
- 3',5'-Cyclic AMP => AMP. 3',5'-Cyclic AMP + H2O <=> AMP (R00191, EC 3.1.4.53). Catalysed by 3',5'-cyclic-AMP phosphodiesterase: C0557_02230, C0557_10885, C0557_11640, C0557_22845.
- ATP => dATP. ATP + Formate <=> dATP + CO2 + H2O (R11634, EC 1.1.98.6). Catalysed by ribonucleoside-triphosphate reductase (formate): C0557_01515.
- GMP => IMP. IMP + Ammonia + NADP+ <=> GMP + NADPH + H+ (R01134, EC 1.7.1.7). Catalysed by GMP reductase: C0557_03175.
- GMP <=> Guanosine. ATP + Guanosine <=> ADP + GMP (R01228, EC 2.7.1.73). Catalysed by inosine kinase: C0557_05475.
- Guanine => GMP. GMP + Diphosphate <=> Guanine + 5-Phospho-alpha-D-ribose 1-diphosphate (R01229, EC 2.4.2.22, 2.4.2.8). Catalysed by hypoxanthine phosphoribosyltransferase: C0557_03290; xanthine phosphoribosyltransferase: C0557_03925.
- dGTP => dGMP. dGTP + H2O <=> dGMP + Diphosphate (R01855, EC 3.6.1.-). Catalysed by XTP/dITP diphosphohydrolase: C0557_21735.
- dGMP <=> Deoxyguanosine. dGMP + H2O <=> Deoxyguanosine + Orthophosphate (R01968, EC 3.1.3.5, 3.1.3.89). Catalysed by 5'-nucleotidase: C0557_06945; 5'/3'-nucleotidase: surE, C0557_20770; 5'-deoxynucleotidase: C0557_17385; 5'-nucleotidase / UDP-sugar diphosphatase: ushA.
- dGMP <=> dGDP. ATP + dGMP <=> ADP + dGDP (R02090, EC 2.7.4.8). Catalysed by guanylate kinase: C0557_25730.
- N6-Succino-2-amino-2'-deoxyadenylate => dZMP. N6-Succino-2-amino-2'-deoxyadenylate <=> dZMP + Fumarate (R12851, EC 4.3.2.2). Catalysed by adenylosuccinate lyase: C0557_09480.
- dZMP => dZDP. dZMP + ATP <=> dZDP + ADP (R12852, EC 2.7.4.8). Catalysed by guanylate kinase: C0557_25730.
- dZDP => dZTP. dZDP + ATP <=> dZTP + ADP (R12853, EC 2.7.4.6). Catalysed by nucleoside-diphosphate kinase: C0557_18690.
- Deoxyguanosine <=> Guanine. Deoxyguanosine + Orthophosphate <=> Guanine + 2-Deoxy-D-ribose 1-phosphate (R01969, EC 2.4.2.1). Catalysed by purine-nucleoside phosphorylase: deoD.
- dGTP => Deoxyguanosine. dGTP + H2O <=> Deoxyguanosine + Triphosphate (R01856, EC 3.1.5.1). Catalysed by dGTPase: C0557_03425.
- GTP => GMP. GTP + H2O <=> GMP + Diphosphate (R00426, EC 3.6.1.9). Catalysed by nucleoside triphosphate diphosphatase: C0557_03805.
- GTP => Guanosine 3'-diphosphate 5'-triphosphate. ATP + GTP <=> AMP + Guanosine 3'-diphosphate 5'-triphosphate (R00429, EC 2.7.6.5). Catalysed by GTP pyrophosphokinase: C0557_03800; GTP diphosphokinase / guanosine-3',5'-bis(diphosphate) 3'-diphosphatase: C0557_25740.
- Guanosine 3'-diphosphate 5'-triphosphate <=> Guanosine 3',5'-bis(diphosphate). Guanosine 3'-diphosphate 5'-triphosphate + H2O <=> Guanosine 3',5'-bis(diphosphate) + Orthophosphate (R03409, EC 3.6.1.11, 3.6.1.40). Catalysed by exopolyphosphatase / guanosine-5'-triphosphate,3'-diphosphate pyrophosphatase: C0557_18565, C0557_27170.
- Guanosine 3',5'-bis(diphosphate) <=> GDP. Guanosine 3',5'-bis(diphosphate) + H2O <=> GDP + Diphosphate (R00336, EC 3.1.7.2). Catalysed by GTP diphosphokinase / guanosine-3',5'-bis(diphosphate) 3'-diphosphatase: C0557_25740.
- GTP => 3',5'-Cyclic GMP. GTP <=> 3',5'-Cyclic GMP + Diphosphate (R00434, EC 4.6.1.1). Catalysed by adenylate cyclase, class 1: C0557_27290.
- GTP => dGTP. GTP + Formate <=> dGTP + CO2 + H2O (R11633, EC 1.1.98.6). Catalysed by ribonucleoside-triphosphate reductase (formate): C0557_01515.
- ITP => IDP. ITP + H2O <=> IDP + Orthophosphate (R00719, EC 3.6.1.73). Catalysed by inosine/xanthosine triphosphatase: yjjX (C0557_02680).
- IDP <=> ITP. ATP + IDP <=> ADP + ITP (R00722, EC 2.7.4.6). Catalysed by nucleoside-diphosphate kinase: C0557_18690.
- ITP => IMP. ITP + H2O <=> IMP + Diphosphate (R00720, EC 3.6.1.66). Catalysed by XTP/dITP diphosphohydrolase: C0557_21735; nucleoside triphosphate diphosphatase: C0557_03805.
- ADP-ribose => D-Ribose 5-phosphate. ADP-ribose + H2O <=> AMP + D-Ribose 5-phosphate (R01054, EC 3.6.1.13, 3.6.1.-). Catalysed by ADP-ribose diphosphatase: C0557_22855; ADP compounds hydrolase: C0557_24395.
- alpha-D-Ribose 1-phosphate <=> D-Ribose 5-phosphate (R01057, EC 5.4.2.2, 5.4.2.7). Catalysed by phosphoglucomutase: C0557_07015; phosphopentomutase: deoB (C0557_02625).
- XTP => Xanthosine 5'-phosphate. XTP + H2O <=> Xanthosine 5'-phosphate + Diphosphate (R02720, EC 3.6.1.66). Catalysed by XTP/dITP diphosphohydrolase: C0557_21735.
- dIDP <=> dITP. ATP + dIDP <=> ADP + dITP (R03530, EC 2.7.4.6). Catalysed by nucleoside-diphosphate kinase: C0557_18690.
- dITP => 2'-Deoxyinosine 5'-phosphate. dITP + H2O <=> 2'-Deoxyinosine 5'-phosphate + Diphosphate (R03531, EC 3.6.1.66). Catalysed by XTP/dITP diphosphohydrolase: C0557_21735.
- 2',3'-Cyclic AMP => 3'-AMP. 2',3'-Cyclic AMP + H2O <=> 3'-AMP (R03537, EC 3.1.4.16). Catalysed by 2',3'-cyclic-nucleotide 2'-phosphodiesterase / 3'-nucleotidase: cpdB (C0557_01295).
- 3'-AMP => Adenosine. 3'-AMP + H2O <=> Adenosine + Orthophosphate (R01562, EC 3.1.3.6). Catalysed by 2',3'-cyclic-nucleotide 2'-phosphodiesterase / 3'-nucleotidase: cpdB; 5'/3'-nucleotidase: surE, C0557_20770.
- 2',3'-Cyclic GMP => Guanosine 3'-phosphate. 2',3'-Cyclic GMP + H2O <=> Guanosine 3'-phosphate (R05135, EC 3.1.4.16). Catalysed by 2',3'-cyclic-nucleotide 2'-phosphodiesterase / 3'-nucleotidase: cpdB.
- Guanosine 3'-phosphate => Guanosine. Guanosine 3'-phosphate + H2O <=> Guanosine + Orthophosphate (R02148, EC 3.1.3.6). Catalysed by 2',3'-cyclic-nucleotide 2'-phosphodiesterase / 3'-nucleotidase: cpdB; 5'/3'-nucleotidase: surE, C0557_20770.
- Sulfate => Adenylyl sulfate. ATP + Sulfate <=> Diphosphate + Adenylyl sulfate (R00529, EC 2.7.7.4). Catalysed by sulfate adenylyltransferase subunit 1: C0557_20805; sulfate adenylyltransferase subunit 2: C0557_20810.
- Adenylyl sulfate => 3'-Phosphoadenylyl sulfate. ATP + Adenylyl sulfate <=> ADP + 3'-Phosphoadenylyl sulfate (R00509, EC 2.7.1.25). Catalysed by adenylylsulfate kinase: cysC (C0557_20800).

Other genes on the map:
- C0557_24895: adenylosuccinate lyase

Modules complete in this genome:
- De novo purine biosynthesis, PRPP + glutamine => IMP (M00048)
- Adenine ribonucleotide biosynthesis, IMP => ADP,ATP (M00049)
- Guanine ribonucleotide biosynthesis, IMP => GDP,GTP (M00050)
- Deoxyribonucleotide biosynthesis, ADP/GDP/CDP/UDP => dATP/dGTP/dCTP/dUTP (M00053)
- PRPP biosynthesis, ribose-5P => PRPP (M00005)
